Fatty acid biosynthesis in Desulfobulbus oralis

Class: Lipid metabolism. Proteins placed by automatic annotation (unreviewed entries).

Member: enoyl-[acyl-carrier-protein] reductase (NADH) (EC 1.3.1.9). Genes: CAY53_08345 (A0A2L1GP66)
  a 2,3-saturated acyl-[ACP] + NAD(+) = a (2E)-enoyl-[ACP] + NADH + H(+) [RHEA:10240]
Member: beta-ketoacyl-[acyl-carrier-protein] synthase III (EC 2.3.1.180). Genes: fabH (CAY53_00370, A0A2L1GKH4)
  malonyl-[ACP] + acetyl-CoA + H(+) = 3-oxobutanoyl-[ACP] + CO2 + CoA [RHEA:12080]
Member: 3-oxoacyl-[acyl-carrier-protein] reductase (EC 1.1.1.100). Genes: CAY53_00350 (A0A2L1GKB9)
  a (3R)-hydroxyacyl-[ACP] + NADP(+) = a 3-oxoacyl-[ACP] + NADPH + H(+) [RHEA:17397]
Member: beta-ketoacyl-[acyl-carrier-protein] synthase I (EC 2.3.1.41); beta-ketoacyl-[acyl-carrier-protein] synthase II (EC 2.3.1.179). Genes: CAY53_00340 (A0A2L1GKB8)
  a fatty acyl-[ACP] + malonyl-[ACP] + H(+) = a 3-oxoacyl-[ACP] + holo-[ACP] + CO2 [RHEA:22836]
  (9Z)-hexadecenoyl-[ACP] + malonyl-[ACP] + H(+) = 3-oxo-(11Z)-octadecenoyl-[ACP] + holo-[ACP] + CO2 [RHEA:55040]
Other members. Genes: acpP (CAY53_00345, A0A2L1GKC8)
